LPS core biosynthesis in Phragmitibacter flavus

Class: Bacterial outer membrane biogenesis. Proteins placed by automatic annotation (unreviewed entries).

Member: lipid IVA 3-deoxy-D-manno-octulosonic acid transferase (EC 2.4.99.12). Genes: FEM03_22605 (A0A5R8K849)
  lipid IVA (E. coli) + CMP-3-deoxy-beta-D-manno-octulosonate = alpha-Kdo-(2->6)-lipid IVA (E. coli) + CMP + H(+) [RHEA:28066]
